Ether lipid metabolism in unclassified Prevotellaceae (metagenomic species pangenome msp_1828)
Subsystem of Gut microbiome atlas model msp_1828, a genome-scale metabolic model of unclassified Prevotellaceae (metagenomic species pangenome msp_1828). It holds 5 reactions.
The model file names no subsystems; reactions are grouped by the subsystem or pathway that their identifiers have in BiGG, VMH, KEGG or MetaCyc, so a group may be only a fragment of its pathway.

1. 1-Alkyl-2-acetyl-sn-glycero-3-phosphocholine acetohydrolase, EC 3.1.1.47
   H2O + 2-Acetyl-1-alkyl-sn-glycero-3-phosphocholine => Acetate + H+ + 1-Alkyl-sn-glycero-3-phosphocholine  (cytosol)

2. rxn06663, EC 1.1.1.101
   NADPH + H+ + O-Alkylglycerone phosphate => NADP + 1-Alkyl-sn-glycero-3-phosphate  (cytosol)

3. Acetyl-CoA:1-alkyl-sn-glycero-3-phosphate 2-O-acetyltransferase, EC 2.3.1.51
   Acyl-CoA + 1-Alkyl-sn-glycero-3-phosphate => CoA + 2-Acyl-1-alkyl-sn-glycero-3-phosphate  (cytosol)

4. Plasmenylethanolamine 2-acylhydrolase, EC 3.1.1.4
   H2O + Plasmenylethanolamine => Carboxylic acid + H+ + 1-Alkenylglycerophosphoethanolamine  (cytosol)

5. Plasmanylcholine 2-acylhydrolase, EC 3.1.1.4
   H2O + 1-Radyl-2-acyl-sn-glycero-3-phosphocholine => Carboxylic acid + H+ + 1-Alkyl-sn-glycero-3-phosphocholine  (cytosol)